A KEGG organism pathway
Organism: Komagataeibacter rhaeticus (Prokaryotes > Bacteria > Alphaproteobacteria > Komagataeibacter)
The steps and any description are KEGG's general ones. This genome's genes are matched to them by orthology.

Reactions:
Trinitrotoluene => 4-Hydroxylamino-2,6-dinitrotoluene. Trinitrotoluene + 2 NADPH + 2 H+ <=> 4-Hydroxylamino-2,6-dinitrotoluene + 2 NADP+ + H2O (R08014, EC 1.-.-.-). Catalysed by N-ethylmaleimide reductase: GWK63_11970, GWK63_15920.
Trinitrotoluene => 4-Hydroxylamino-2,6-dinitrotoluene. Trinitrotoluene + 2 NADH + 2 H+ <=> 4-Hydroxylamino-2,6-dinitrotoluene + 2 NAD+ + H2O (R08017, EC 1.-.-.-). Catalysed by N-ethylmaleimide reductase: GWK63_11970, GWK63_15920.
Trinitrotoluene => 2-Hydroxylamino-4,6-dinitrotoluene. Trinitrotoluene + 2 NADH + 2 H+ <=> 2-Hydroxylamino-4,6-dinitrotoluene + 2 NAD+ + H2O (R08042, EC 1.-.-.-). Catalysed by N-ethylmaleimide reductase: GWK63_11970, GWK63_15920.

Name of this pathway: Nitrotoluene degradation - Komagataeibacter rhaeticus
KEGG pathway kre00633
Class: Metabolism > Xenobiotics biodegradation and metabolism
